superpathway of geranylgeranyl diphosphate biosynthesis II (via MEP)

Organism: Setaria italica
Source: SetariaCyc table of 20230103 (computationally predicted pathway/genome database)

Reactions in order:
[trans, trans-farnesyl diphosphate biosynthesis]
1. prenyl diphosphate <=> 3-methylbut-3-en-1-yl diphosphate (EC 5.3.3.2; IPPISOM-RXN)
   enzyme: isopentenyl-diphosphate Δ-isomerase, encoded by Seita.1G348400, Seita.3G241900, Seita.2G343900, Seita.2G344000
2. prenyl diphosphate + 3-methylbut-3-en-1-yl diphosphate => geranyl diphosphate + diphosphate (EC 2.5.1.1; GPPSYN-RXN)
   enzyme: geranyl diphosphate synthase, encoded by Seita.6G035100, Seita.6G035400, Seita.6G034800, Seita.2G368100
3. geranyl diphosphate + 3-methylbut-3-en-1-yl diphosphate => (2E,6E)-farnesyl diphosphate + diphosphate (EC 2.5.1.10; FPPSYN-RXN)
   enzyme: farnesyl diphosphate synthase, encoded by Seita.5G286400, Seita.7G187900, Seita.7G303800, Seita.3G022700, Seita.3G161600, Seita.2G368100
   follows step 1
[geranylgeranyl diphosphate biosynthesis]
4. (2E,6E)-farnesyl diphosphate + 3-methylbut-3-en-1-yl diphosphate => geranylgeranyl diphosphate + diphosphate (EC 2.5.1.29; FARNESYLTRANSTRANSFERASE-RXN)
   enzyme: geranylgeranyl diphosphate synthase, encoded by Seita.5G286400, Seita.5G062900, Seita.1G266500, Seita.3G161600, Seita.8G011500, Seita.2G368100, Seita.3G131900
[methylerythritol phosphate pathway I]
5. H+ + pyruvate + D-glyceraldehyde 3-phosphate => 1-deoxy-D-xylulose 5-phosphate + CO2 (EC 2.2.1.7; DXS-RXN)
   enzyme: 1-deoxy-D-xylulose-5-phosphate synthase, encoded by Seita.4G031100, Seita.3G245500, Seita.2G068200
6. 1-deoxy-D-xylulose 5-phosphate + NADPH + H+ => 2-C-methyl-D-erythritol 4-phosphate + NADP+ (EC 1.1.1.267; DXPREDISOM-RXN)
   enzyme: 1-deoxy-D-xylulose 5-phosphate reductoisomerase, encoded by Seita.5G071800, Seita.2G068200
7. H+ + 2-C-methyl-D-erythritol 4-phosphate + CTP => 4-(cytidine 5'-diphospho)-2-C-methyl-D-erythritol + diphosphate (EC 2.7.7.60; 2.7.7.60-RXN)
   enzyme: 2-C-methyl-D-erythritol 4-phosphate cytidylyltransferase, encoded by Seita.5G407200
8. 4-(cytidine 5'-diphospho)-2-C-methyl-D-erythritol + ATP => H+ + 2-phospho-4-(cytidine 5'-diphospho)-2-C-methyl-D-erythritol + ADP (EC 2.7.1.148; 2.7.1.148-RXN)
   enzyme: 4-(cytidine 5'-diphospho)-2-C-methyl-D-erythritol kinase, encoded by Seita.5G351100
9. 2-phospho-4-(cytidine 5'-diphospho)-2-C-methyl-D-erythritol => 2-C-methyl-D-erythritol-2,4-cyclodiphosphate + CMP (EC 4.6.1.12; RXN0-302)
   enzyme: 2-C-methyl-D-erythritol 2,4-cyclodiphosphate synthase, encoded by Seita.1G272600
10. 2-C-methyl-D-erythritol-2,4-cyclodiphosphate + a reduced flavodoxin => (E)-4-hydroxy-3-methylbut-2-en-1-yl diphosphate + an oxidized flavodoxin + H2O + H+ (EC 1.17.7.3; RXN-15878)
   no enzyme is linked to this step in the database
11. (E)-4-hydroxy-3-methylbut-2-en-1-yl diphosphate + 2 reduced ferredoxin [iron-sulfur] cluster + 2 H+ => 3-methylbut-3-en-1-yl diphosphate + 2 oxidized ferredoxin [iron-sulfur] cluster + H2O (EC 1.17.7.4; ISPH2-RXN)
   enzyme: isopentenyl-diphosphate:NAD(P)+ oxidoreductase, encoded by Seita.9G105500, Seita.9G105600
12. (E)-4-hydroxy-3-methylbut-2-en-1-yl diphosphate + 2 reduced ferredoxin [iron-sulfur] cluster + 2 H+ => prenyl diphosphate + 2 oxidized ferredoxin [iron-sulfur] cluster + H2O (EC 1.17.7.4; RXN0-884)
   enzyme: dimethylallyl-diphosphate:NAD(P)+ oxidoreductase, encoded by Seita.9G105500, Seita.9G105600
   follows step 10

Genes (26): Seita.1G348400, Seita.3G241900, Seita.2G343900, Seita.2G344000, Seita.6G035100, Seita.6G035400, Seita.6G034800, Seita.2G368100, Seita.5G286400, Seita.7G187900, Seita.7G303800, Seita.3G022700, Seita.3G161600, Seita.5G062900, Seita.1G266500, Seita.8G011500, Seita.3G131900, Seita.4G031100, Seita.3G245500, Seita.2G068200, Seita.5G071800, Seita.5G407200, Seita.5G351100, Seita.1G272600, Seita.9G105500, Seita.9G105600

Identifier: PWY-5121
Synonyms: GGPP biosynthesis II (plastidic)
Pathway class: Diterpenoid Biosynthesis; Geranylgeranyl Diphosphate Biosynthesis
Sub-pathways: geranylgeranyl diphosphate biosynthesis; trans, trans-farnesyl diphosphate biosynthesis; methylerythritol phosphate pathway I
Evidence in the reference record: computational

Summary (from the reference record of this pathway):
Geranylgeranyl diphosphate (also known as geranylgeranyl pyrophosphate, or GGPP) is a crucial compound involved in the biosynthesis of a number of classes of metabolites and geranylgeranyl diphosphate is also used in posttranslational modifications of proteins (geranylgeranylation) which is important for membrane adhesion as well as the function of some proteins [PMID 11500541, 16183844]. In Arabidopsis, GGPP can be made in the cytosol, via mevalonate (shown in superpathway of geranylgeranyldiphosphate biosynthesis I (via mevalonate)) or in the plastid, via MEP, (depicted in this pathway). The GGPP made in these different locations has different fates. In plants, cytosolic GGPP is mainly used in the geranylgeranylation of proteins [PMID 12427975]. The GGPP synthesized in the plastids is an intermediate in the biosynthesis of essentail compounds such as chlorophylls, carotenoids, tocopherols, plastoquinones, and gibberellins [PMID 12427975], as well as a variety of secondary metabolites. GGPP may be synthesized from (2E,6E)-farnesyl diphosphate either by dedicated enzymes, such as the farnesyltranstransferase of Saccharomyces cerevisiae S288C, or by the action of polyprenyl transferases such as the solanesyl diphosphate synthase from Rhodobacter capsulatus or octaprenyl diphosphate synthase from Escherichia coli K12. It should be noted that the building blocks for (2E,6E)-farnesyl diphosphate are synthesized in different organisms by different pathways. While most eukaryotes and some bacteria use the mevalonate pathway I, most bacteria, as well as green algae utilize the methylerythritol phosphate pathway I (as described in the two superpathways superpathway of geranylgeranyldiphosphate biosynthesis I (via mevalonate) and superpathway of geranylgeranyl diphosphate biosynthesis II (via MEP)).
